Fe-Mo cofactor biosynthesis in Anaerobacillus alkalidiazotrophicus

Class: Cofactor biosynthesis. Proteins placed by automatic annotation (unreviewed entries).

Other members. Genes: BKP45_10630 (A0A1S2M034), BKP45_00285 (A0A1S2M957), BKP45_00265 (A0A1S2M9G7), BKP45_00260 (A0A1S2M9U0)
